Cell wall organisation > cellulose > cellulose synthase complex (CSC) > CSC trafficking > regulatory protein (PATROL1)
Chenopodium quinoa, MapMan bin assignment (PLAZA 5.0)

Identifier: 21.1.1.3.2
Parent bin: Cell wall organisation > cellulose > cellulose synthase complex (CSC) > CSC trafficking

Genes assigned to this bin (1):
- LOC110727151 (uncharacterized LOC110727151)
